EMBL GEMs Trichodesmium erythraeum IMS101: Folate biosynthesis
Organism: Trichodesmium erythraeum IMS101
3 reactions and 2 genes.
The model file names no subsystems; reactions are grouped by the subsystem or pathway that their identifiers have in BiGG, VMH, KEGG or MetaCyc, so a group may be only a fragment of its pathway.

reaction | equation | compartment | EC | gene rule | PMID
DHNPA_1: Dihydroneopterin aldolase | Dihydroneopterin → Glycolaldehyde + 2 Amino 4 hydroxy 6 hydroxymethyl 7 8 dihydropteridine | cytosol | - | WP_011610517.1 | -
DHPS: Dihydropteroate synthase | 4-Aminobenzoate + 2 Amino 4 hydroxy 6 hydroxymethyl 7 8 dihydropteridine → Dihydropteroate + H2O | cytosol | - | WP_011610525.1 | -
PABB | Chorismate + Ammonium → 4-amino-4-deoxychorismate + H2O | cytosol | 2.6.1.85 | - | -

Genes: WP_011610517.1, WP_011610525.1